L-phenylalanine degradation in Caballeronia temeraria

Class: Amino-acid degradation. Proteins placed by automatic annotation (unreviewed entries).

Sub-pathway: acetoacetate and fumarate from L-phenylalanine
Step 4 of 6: homogentisate 1,2-dioxygenase (EC 1.13.11.5). Genes: hmgA (AWB76_00002, A0A157Z0H9)
  homogentisate + O2 = 4-maleylacetoacetate + H(+) [RHEA:15449]

Not placed at a step:
Other members. Genes: AWB76_00003 (A0A157Z0D3)
